Naphthalene degradation - Paenibacillus rhizovicinus
KEGG pathway prz00626
Organism: Paenibacillus rhizovicinus (Prokaryotes > Bacteria > Bacilli > Paenibacillus)
Derived from the reference map by orthology, which does not show that the pathway is active here.
Class: Metabolism > Xenobiotics biodegradation and metabolism

## Reactions
- 1-Hydroxymethylnaphthalene => 1-Naphthaldehyde. 1-Hydroxymethylnaphthalene + NAD+ <=> 1-Naphthaldehyde + NADH + H+ (R06917, EC 1.1.1.1). Catalysed by S-(hydroxymethyl)glutathione dehydrogenase / alcohol dehydrogenase: GZH47_00105.
- (2-Naphthyl)methanol => 2-Naphthaldehyde. (2-Naphthyl)methanol + NAD+ <=> 2-Naphthaldehyde + NADH + H+ (R06927, EC 1.1.1.1). Catalysed by S-(hydroxymethyl)glutathione dehydrogenase / alcohol dehydrogenase: GZH47_00105.
